1-deoxy-D-xylulose 5-phosphate biosynthesis in Tessaracoccus flavus

Class: Metabolic intermediate biosynthesis. Proteins placed by automatic annotation (unreviewed entries).

Sub-pathway: 1-deoxy-D-xylulose 5-phosphate from D-glyceraldehyde 3-phosphate and pyruvate
Step 1 of 1: 1-deoxy-D-xylulose-5-phosphate synthase (EC 2.2.1.7). Genes: dxs (RPIT_05620, A0A1Q2CE23)
  D-glyceraldehyde 3-phosphate + pyruvate + H(+) = 1-deoxy-D-xylulose 5-phosphate + CO2 [RHEA:12605]
